Organism: Rattus norvegicus (translated from human by orthology)

Regulation collected from pathway and interaction resources:
1. Foxp3 regulates transcription of [this gene product] [HTRIdb; PMID 20554955]

Target: Ppp1r3f
Identifier: A0A8I6AHW4